Organism: Halalkalibacillus sediminis. Proteins placed by automatic annotation (unreviewed entries).

Sub-pathway: menaquinol from 1,4-dihydroxy-2-naphthoate
Step 1 of 2: 1,4-dihydroxy-2-naphthoate polyprenyltransferase (EC 2.5.1.74). Genes: menA (CEY16_09460, A0A2I0QUV5)
  an all-trans-polyprenyl diphosphate + 1,4-dihydroxy-2-naphthoate + H(+) = a 2-demethylmenaquinol + CO2 + diphosphate [RHEA:26478]
Step 2 of 2: demethylmenaquinone methyltransferase (EC 2.1.1.163). Genes: menG (CEY16_03605, A0A2I0QWX9)
  a 2-demethylmenaquinol + S-adenosyl-L-methionine = a menaquinol + S-adenosyl-L-homocysteine + H(+) [RHEA:42640]

Not placed at a step:
Member: o-succinylbenzoate--CoA ligase (EC 6.2.1.26). Genes: menE (CEY16_09485, A0A2I0QUX5)
  2-succinylbenzoate + ATP + CoA = 2-succinylbenzoyl-CoA + AMP + diphosphate [RHEA:17009]
Member: isochorismate synthase (EC 5.4.4.2). Genes: menF (CEY16_09465, A0A2I0QUV8)
  chorismate = isochorismate [RHEA:18985]
Member: 2-succinyl-5-enolpyruvyl-6-hydroxy-3-cyclohexene-1-carboxylic-acid synthase (EC 2.2.1.9). Genes: menD (CEY16_09470, A0A2I0QV10)
  isochorismate + 2-oxoglutarate + H(+) = 5-enolpyruvoyl-6-hydroxy-2-succinyl-cyclohex-3-ene-1-carboxylate + CO2 [RHEA:25593]
Member: 2-succinyl-6-hydroxy-2,4-cyclohexadiene-1-carboxylate synthase (EC 4.2.99.20). Genes: menH (CEY16_09475, A0A2I0QUV4)
  5-enolpyruvoyl-6-hydroxy-2-succinyl-cyclohex-3-ene-1-carboxylate = (1R,6R)-6-hydroxy-2-succinyl-cyclohexa-2,4-diene-1-carboxylate + pyruvate [RHEA:25597]
Member: 1,4-dihydroxy-2-naphthoyl-CoA synthase (EC 4.1.3.36). Genes: menB (CEY16_09480, A0A2I0QV15)
  2-succinylbenzoyl-CoA + H(+) = 1,4-dihydroxy-2-naphthoyl-CoA + H2O [RHEA:26562]
Other members. Genes: menC (CEY16_09490, A0A2I0QUY4)

Pathway: menaquinone biosynthesis (quinol/quinone metabolism) in Halalkalibacillus sediminis.
